One subsystem of EMBL GEMs Actinomadura rifamycini DSM 43936, a genome-scale metabolic model of Actinomadura rifamycini DSM 43936: 4 reactions and 2 genes.
The model file names no subsystems; reactions are grouped by the subsystem or pathway that their identifiers have in BiGG, VMH, KEGG or MetaCyc, so a group may be only a fragment of its pathway.

- H2O + Bimane conjugated mycothiol (mtb) -> 1D-myo-inositol 2-deoxy-D-glucopyranoside + Acetyl-cystine-bimane in the cytosol. MSHAMID, encoded by WP_026402184.1.
- Acetyl-CoA + Cys-1D-myo-inositol 2-deoxy-D-glucopyranoside -> Coenzyme A + Mycothiol (reduced) in the cytosol. Mycothiol synthase, encoded by WP_034519991.1.
- 3 H2O + 3 Nicotinamide adenine dinucleotide phosphate + Methanethiol <-> 4 H+ + Methanesulfonate + 3 Nicotinamide adenine dinucleotide phosphate - reduced in the cytosol. Metanesulfonate reductase  NADPH2 (EC 1.8.2.2), no gene assigned.
- 5 H+ + 3 Nicotinamide adenine dinucleotide phosphate - reduced + Sulfite -> 3 H2O + Hydrogen sulfide + 3 Nicotinamide adenine dinucleotide phosphate in the cytosol. Sulfite reductase (NADPH2) (EC 1.8.1.2), no gene assigned.

Genes: WP_026402184.1, WP_034519991.1

Subsystem: Sulfur metabolism